L-threonine biosynthesis in Saccharococcus thermophilus

Class: Amino-acid biosynthesis. Proteins placed by automatic annotation (unreviewed entries).

Sub-pathway: L-threonine from L-aspartate
Step 1 of 5: aspartate kinase (EC 2.7.2.4). Genes: BDD39_000811 (A0A846MBD0), BDD39_002167 (A0A846MJ59)
  L-aspartate + ATP = 4-phospho-L-aspartate + ADP [RHEA:23776]
Step 2 of 5: aspartate-semialdehyde dehydrogenase (EC 1.2.1.11). Genes: asd (BDD39_000810, A0A846MDT3)
  L-aspartate 4-semialdehyde + phosphate + NADP(+) = 4-phospho-L-aspartate + NADPH + H(+) [RHEA:24284]
Step 3 of 5: homoserine dehydrogenase (EC 1.1.1.3). Genes: BDD39_000588 (A0A846MAW2)
  L-homoserine + NADP(+) = L-aspartate 4-semialdehyde + NADPH + H(+) [RHEA:15761]
Step 4 of 5: homoserine kinase (EC 2.7.1.39). Genes: thrB (BDD39_000590, A0A846MDA0)
  L-homoserine + ATP = O-phospho-L-homoserine + ADP + H(+) [RHEA:13985]
Step 5 of 5: threonine synthase (EC 4.2.3.1). Genes: BDD39_000589 (A0A846ME73)
  O-phospho-L-homoserine + H2O = L-threonine + phosphate [RHEA:10840]
